Ubiquinone and other terpenoid-quinone biosynthesis in Candidatus Filomicrobium marinum
Subsystem of KBase model GCF_000981545.1, a genome-scale metabolic model of Candidatus Filomicrobium marinum. It holds 13 reactions and 9 genes.
The model file names no subsystems; reactions are grouped by the subsystem or pathway that their identifiers have in BiGG, VMH, KEGG or MetaCyc, so a group may be only a fragment of its pathway.

reaction | equation | compartment | EC | gene rule | PMID
rxn05034_c0: solanesyl-diphosphate:4-hydroxybenzoate nonaprenyltransferase | 4-Hydroxybenzoate + Solanesyl diphosphate <-> PPi + H+ + Nonaprenyl-4-hydroxybenzoate | cytosol | 2.5.1.39 | YBN1229_RS00795 | -
rxn00527_c0: L-Tyrosine:2-oxoglutarate aminotransferase | 2-Oxoglutarate + L-Tyrosine <-> L-Glutamate + p-hydroxyphenylpyruvate | cytosol | 2.6.1.1, 2.6.1.5, 2.6.1.57 | (YBN1229_RS11075 and YBN1229_RS02385 and YBN1229_RS17115 and YBN1229_RS11650) or (YBN1229_RS10020 and YBN1229_RS02310) | -
rxn03893_c0: all-trans-octaprenyl-diphosphate:4-hydroxybenzoate 3-octaprenyltransferase | 4-Hydroxybenzoate + Farnesylfarnesylgeraniol -> PPi + H+ + 3-Octaprenyl-4-hydroxybenzoate | cytosol | 2.5.1.-, 2.5.1.39 | YBN1229_RS00795 | -
rxn03393_c0: 3-octaprenyl-4-hydroxybenzoate carboxy-lyase | H+ + 3-Octaprenyl-4-hydroxybenzoate -> CO2 + 2-Octaprenylphenol | cytosol | 4.1.1.- | - | -
rxn03394_c0: rxn03394 | NADPH + O2 + H+ + 2-Octaprenylphenol -> H2O + NADP + 2-Octaprenyl-6-hydroxyphenol | cytosol | 1.14.13.- | YBN1229_RS05855 | -
rxn03395_c0: S-adenosyl-L-methionine:3-(all-trans-octaprenyl)benzene-1,2-diol 2-O-methyltransferase | S-Adenosyl-L-methionine + 2-Octaprenyl-6-hydroxyphenol <-> S-Adenosyl-homocysteine + H+ + 2-Octaprenyl-6-methoxyphenol | cytosol | 2.1.1.222 | YBN1229_RS05710 | -
rxn11946_c0: 3-demethylubiquinone-9 3-o-methyltransferase | S-Adenosyl-L-methionine + 2-Octaprenyl-3-methyl-5-hydroxy-6-methoxy-1,4-benzoquinone <-> S-Adenosyl-homocysteine + H+ + Ubiquinone-8 | cytosol | 2.1.1.64 | YBN1229_RS05710 | -
rxn01258_c0: Chorismate hydroxymutase | Chorismate -> Isochorismate | cytosol | 5.4.4.2, 5.4.99.6 | - | -
rxn02832_c0: (1R,6R)-6-hydroxy-2-succinylcyclohexa-2,4-diene-1-carboxylate hydrolyase (2-succinylbenzoate-forming) | SHCHC -> H2O + Succinylbenzoate | cytosol | 4.2.1.113 | - | -
rxn02831_c0: O-Succinylbenzoate:CoA ligase (AMP-forming) | ATP + CoA + Succinylbenzoate -> PPi + AMP + H+ + Succinylbenzoyl-CoA | cytosol | 6.2.1.26 | - | -
rxn02898_c0: O-Succinylbenzoyl-CoA 1,4-dihydroxy-2-naphthoate-lyase | Succinylbenzoyl-CoA -> CoA + 1-4-Dihydroxy-2-naphthoate | cytosol | 4.1.3.36 | - | -
rxn03397_c0 | S-Adenosyl-L-methionine + 2-Octaprenyl-6-methoxy-1,4-benzoquinone -> S-Adenosyl-homocysteine + H+ + 2-Octaprenyl-3-methyl-6-methoxy-1,4-benzoquinone | cytosol | 2.1.1.201 | - | -
rxn04139_c0: 2-Octaprenyl-3-methyl-6-methoxy-1,4-benzoquinone ,NADPH2:oxygen oxidoreductase | NADPH + O2 + H+ + 2-Octaprenyl-3-methyl-6-methoxy-1,4-benzoquinone -> H2O + NADP + 2-Octaprenyl-3-methyl-5-hydroxy-6-methoxy-1,4-benzoquinone | cytosol | 1.14.13.- | - | -

Genes: YBN1229_RS05710, YBN1229_RS00795, YBN1229_RS11075, YBN1229_RS02385, YBN1229_RS17115, YBN1229_RS11650, YBN1229_RS10020, YBN1229_RS02310, YBN1229_RS05855